CTP biosynthesis via de novo pathway in Planobispora longispora

Class: Pyrimidine metabolism. Proteins placed by automatic annotation (unreviewed entries).

Sub-pathway: UDP from UMP (UMPK route)
Step 1 of 1: UMP kinase (EC 2.7.4.22). Genes: pyrH (Plo01_13820, A0A8J3RMG1)
  UMP + ATP = UDP + ADP [RHEA:24400]

Sub-pathway: CTP from UDP
Step 2 of 2: CTP synthase (glutamine hydrolyzing) (EC 6.3.4.2). Genes: Plo01_45400 (A0A8J3RQ10)
  UTP + L-glutamine + ATP + H2O = CTP + L-glutamate + ADP + phosphate + 2 H(+) [RHEA:26426]
Step 2 of 2: CTP synthase (glutamine hydrolyzing) (EC 6.3.4.2). Genes: pyrG (Plo01_04760, A0A8J3RE52)
  UTP + L-glutamine + ATP + H2O = CTP + L-glutamate + ADP + phosphate + 2 H(+) [RHEA:26426]
  UTP + NH4(+) + ATP = CTP + ADP + phosphate + 2 H(+) [RHEA:16597]
  L-glutamine + H2O = L-glutamate + NH4(+) [RHEA:15889]
